# Selenocompound metabolism - Sphingomonas radiodurans
KEGG pathway srad00450
Organism: Sphingomonas radiodurans (Prokaryotes > Bacteria > Alphaproteobacteria > Sphingomonas)
The steps and any description are KEGG's general ones. This genome's genes are matched to them by orthology.
Class: Metabolism > Metabolism of other amino acids

Reactions
  L-Selenocysteine => L-Alanine + Hydrogen selenide. L-Selenocysteine + Reduced acceptor <=> Hydrogen selenide + L-Alanine + Acceptor (R03599, EC 4.4.1.16). Catalysed by cysteine desulfurase / selenocysteine lyase: LLW23_02070.
  Selenate => Adenylyl selenate. ATP + Selenate <=> Diphosphate + Adenylyl selenate (R04929, EC 2.7.7.4). Catalysed by bifunctional enzyme CysN/CysC: cysN (LLW23_08420); sulfate adenylyltransferase subunit 2: cysD (LLW23_08415).
  L-Selenocystathionine => Selenohomocysteine. L-Selenocystathionine + H2O <=> Selenohomocysteine + Ammonia + Pyruvate (R04941, EC 4.4.1.13). Catalysed by cysteine-S-conjugate beta-lyase: metC (LLW23_05210).
  Selenohomocysteine => L-Selenomethionine. Selenohomocysteine + 5-Methyltetrahydropteroyltri-L-glutamate <=> L-Selenomethionine + Tetrahydropteroyltri-L-glutamate (R09365, EC 2.1.1.13). Catalysed by 5-methyltetrahydrofolate--homocysteine methyltransferase: metH (LLW23_04085), LLW23_04090.
  L-Selenomethionine => Selenomethionyl-tRNA(Met). ATP + L-Selenomethionine + tRNA(Met) <=> AMP + Diphosphate + Selenomethionyl-tRNA(Met) (R04773, EC 6.1.1.10). Catalysed by methionyl-tRNA synthetase: metG (LLW23_00125).
  Selenite => Hydrogen selenide. Hydrogen selenide + 3 NADP+ + 3 H2O <=> Selenite + 3 NADPH + 5 H+ (R03596, EC 1.8.1.9). Catalysed by thioredoxin reductase (NADPH): LLW23_07105, LLW23_14390, trxB (LLW23_15890).
  Methylselenic acid => Methaneselenol. 2 NADPH + 2 H+ + Methylselenic acid <=> 2 NADP+ + 2 H2O + Methaneselenol (R09372, EC 1.8.1.9). Catalysed by thioredoxin reductase (NADPH): LLW23_07105, LLW23_14390, trxB.
